Organism: Microbacterium radiodurans. Proteins placed by automatic annotation (unreviewed entries).

Member: apolipoprotein N-acyltransferase (EC 2.3.1.269). Genes: lnt (F6B42_07055, A0A5J5ISY7)
  N-terminal S-1,2-diacyl-sn-glyceryl-L-cysteinyl-[lipoprotein] + a glycerophospholipid = N-acyl-S-1,2-diacyl-sn-glyceryl-L-cysteinyl-[lipoprotein] + a 2-acyl-sn-glycero-3-phospholipid + H(+) [RHEA:48228]

Pathway: lipoprotein biosynthesis (N-acyl transfer) (protein modification) in Microbacterium radiodurans.
